Pathway: Teichoic acid biosynthesis - Candidatus Contubernalis alkaliaceticus
KEGG pathway calk00552
Organism: Candidatus Contubernalis alkaliaceticus (Prokaryotes > Bacteria > other Bacillota > Contubernalis)
Projected from a reference pathway through KEGG orthologs, so not all of it need apply to this organism.
Class: Metabolism > Glycan biosynthesis and metabolism

Teichoic acids (TAs) are a class of cell surface glycopolymers found in the cell wall of Gram-positive bacteria. They are anionic polymers consisting of glycerol phosphate (GroP) or ribitol phosphate (RboP) repeat units linked by phosphodiester bonds. There are two types of teichoic acids: wall teichoic acid (WTA), which is attached to peptidoglycan by a disaccharide linkage unit, and lipoteichoic acid (LTA), which is attached to the plasma membrane by the Glc-DAG anchor. The repat units of both WTA and LTA may further be modified by glycosyl residues and/or D-alanine esters, generating structural variations.

Reactions:
di-trans,poly-cis-Undecaprenyl diphosphate => di-trans,poly-cis-Undecaprenyl phosphate. di-trans,poly-cis-Undecaprenyl diphosphate + H2O <=> di-trans,poly-cis-Undecaprenyl phosphate + Orthophosphate (R05627, EC 3.6.1.27). Catalysed by undecaprenyl-diphosphatase: HUE98_06970.

Other genes on the map:
HUE98_15260: LCP family protein [K01005; EC 2.7.8.-]
HUE98_17110: LCP family protein [K01005; EC 2.7.8.-]
HUE98_17125: LCP family protein [K01005; EC 2.7.8.-]
